MapMan bin: Protein biosynthesis > ribosome biogenesis > large ribosomal subunit (LSU) > LSU processome > pre-60S ribosomal subunit nuclear assembly > ARPF2-ARRS1 assembly complex > component ARRS1
Species: Chenopodium quinoa
Database: MapMan bin assignment (PLAZA 5.0)
Identifier: 17.1.2.2.1.11.2
Parent bin: Protein biosynthesis > ribosome biogenesis > large ribosomal subunit (LSU) > LSU processome > pre-60S ribosomal subunit nuclear assembly > ARPF2-ARRS1 assembly complex

Genes assigned to this bin (2):
- AUR62011120
- LOC110725654 (ribosome biogenesis regulatory protein homolog)
